Gluconeogenesis in Bradyrhizobium stylosanthis

Class: Carbohydrate biosynthesis. Proteins placed by automatic annotation (unreviewed entries).

Member: triose-phosphate isomerase (EC 5.3.1.1). Genes: tpiA (FBZ96_106168, A0A560DJ26)
  D-glyceraldehyde 3-phosphate = dihydroxyacetone phosphate [RHEA:18585]
Member: phosphoenolpyruvate carboxykinase (ATP) (EC 4.1.1.49). Genes: pckA (FBZ96_107357, A0A560DGD0)
  oxaloacetate + ATP = phosphoenolpyruvate + ADP + CO2 [RHEA:18617]
